RNA processing > pre-mRNA splicing > U2-type-intron-specific major spliceosome > U2 small nuclear ribonucleoprotein particle (snRNP) > pre-mRNA splicing factor (PHF5)
Capsicum annuum, MapMan bin assignment (PLAZA 5.0)

Identifier: 16.2.1.2.5
Parent bin: RNA processing > pre-mRNA splicing > U2-type-intron-specific major spliceosome > U2 small nuclear ribonucleoprotein particle (snRNP)

Genes assigned to this bin (1):
- CAN.G551.25
